MapMan bin: Phytohormone action > signalling peptides > NCRP (non-cysteine-rich-peptide) category > GLV/RGF/CLEL-peptide activity > RGF-peptide receptor (RGFR)
Species: Miscanthus sinensis
Database: MapMan bin assignment (PLAZA 5.0)
Identifier: 11.10.1.8.2
Parent bin: Phytohormone action > signalling peptides > NCRP (non-cysteine-rich-peptide) category > GLV/RGF/CLEL-peptide activity

Genes assigned to this bin (8):
Misin04G222400, Misin07G218600, Misin12G014000, MisinT206200, Misin11G012800, Misin03G189800, Misin18G172100, Misin13G194100
